Clusters of the STRING functional association network
Organism: Populus trichocarpa

Mixed, incl. Plastoquinone biosynthetic process, and Prenyltransferase: A0A2K1YI34, A0A2K1YI48, A0A2K1ZXA8, A0A2K2AE34, A0A2K2AK05, A0A2K2AZM4, A0A2K2BQG0, A0A2K2BSJ5, A0A3N7EH63, A0A3N7FKB5, A0A3N7G515, A0A3N7G5F6, A9PEJ4_POPTR, B9GGY7_POPTR, B9GY90_POPTR, B9H5T1_POPTR, B9HEZ9_POPTR, U5GK20_POPTR
Mixed, incl. Prenyltransferase, and Geranylgeranyl reductase family: A0A2K2AE34, A0A2K2AK05, A0A2K2BQG0, A0A3N7EH63, A0A3N7FKB5, A9PEJ4_POPTR, B9GGY7_POPTR, B9GY90_POPTR, B9H5T1_POPTR, B9HEZ9_POPTR, U5GK20_POPTR
Prenyltransferase, and Geranylgeranyl reductase family: A0A2K2AE34, A0A3N7FKB5, A9PEJ4_POPTR, B9GGY7_POPTR, B9H5T1_POPTR, U5GK20_POPTR
Mixed, incl. VDE lipocalin domain, and Geranylgeranyl-diphosphate geranylgeranyltransferase activity: A0A2K1WNP4, A0A2K2BY20, A0A3N7EF59, A0A3N7ELV1, A0A3N7ES86
Isopentenyl diphosphate metabolic process, and Deoxyxylulose-5-phosphate synthase: POPTR_T028800, A0A2K1XJL6, A0A2K1XNA5, A0A2K1XNC1, A0A2K1Z962, A0A2K1ZK66, A0A2K1ZPY4, A0A2K2A1X3, A0A2K2A3R5, A0A2K2A7Y1, A0A2K2AB20, A0A2K2AB31, A0A2K2AMN3, A0A2K2B4J3, A0A2K2B5T9, A0A2K2BBB2, A0A2K2BX18, A0A2K2C1Z5, A0A3N7EYS2, A0A3N7F5S0, A0A3N7G5X8, B9GJZ3_POPTR, B9GKD1_POPTR, B9GWV6_POPTR, B9HFU3_POPTR, B9HKQ7_POPTR, B9HPT7_POPTR, B9HQ97_POPTR, B9I0K7_POPTR, B9I3A1_POPTR, B9I7X0_POPTR, B9N0J7_POPTR, B9NBM1_POPTR, U5G0H4_POPTR, U5GBF3_POPTR, U5GPF0_POPTR
Mixed, incl. Isopentenyl diphosphate biosynthetic process, mevalonate pathway, and Hydroxymethylglutaryl-coenzyme A reductase: POPTR_T028800, A0A2K1XNA5, A0A2K1XNC1, A0A2K1Z962, A0A2K2A7Y1, A0A2K2AB20, A0A2K2AB31, A0A2K2AMN3, A0A2K2B4J3, A0A2K2B5T9, A0A2K2BBB2, A0A2K2BX18, A0A3N7F5S0, A0A3N7G5X8, B9GJZ3_POPTR, B9HFU3_POPTR, B9HKQ7_POPTR, B9I0K7_POPTR, B9I7X0_POPTR, B9NBM1_POPTR, U5GPF0_POPTR
Isopentenyl diphosphate biosynthetic process, mevalonate pathway, and Hydroxymethylglutaryl-coenzyme A reductase: A0A2K1Z962, A0A2K2AB20, A0A2K2AB31, A0A2K2B4J3, A0A2K2B5T9, A0A2K2BX18, B9GJZ3_POPTR, B9HKQ7_POPTR, B9I0K7_POPTR, B9I7X0_POPTR, B9NBM1_POPTR
Isopentenyl diphosphate biosynthetic process, mevalonate pathway: A0A2K1Z962, A0A2K2AB31, A0A2K2B4J3, A0A2K2BX18, B9HKQ7_POPTR, B9I7X0_POPTR
Sesquiterpenoid and triterpenoid biosynthesis: POPTR_T028800, A0A2K1XNA5, A0A2K1XNC1, A0A3N7F5S0, B9HFU3_POPTR, U5GPF0_POPTR
Isopentenyl diphosphate biosynthetic process, methylerythritol 4-phosphate pathway, and 1-deoxy-D-xylulose 5-phosphate metabolic process: A0A2K1XJL6, A0A2K1ZK66, A0A2K1ZPY4, A0A2K2A1X3, A0A2K2C1Z5, A0A3N7EYS2, B9GKD1_POPTR, B9GWV6_POPTR, B9HPT7_POPTR, B9HQ97_POPTR, B9I3A1_POPTR, B9N0J7_POPTR, U5G0H4_POPTR
Isopentenyl diphosphate biosynthetic process, methylerythritol 4-phosphate pathway: A0A2K2C1Z5, A0A3N7EYS2, B9GKD1_POPTR, B9GWV6_POPTR, B9HPT7_POPTR, B9HQ97_POPTR, B9N0J7_POPTR
Steroid biosynthesis, and Squalene epoxidase: POPTR_T126100, POPTR_T052100, POPTR_T028900, POPTR_T028600, A0A2K1XKH4, A0A2K1XNE0, A0A2K1YCJ1, A0A2K1YCJ4, A0A2K1Z046, A0A2K1Z9I9, A0A2K1ZTP7, A0A2K1ZYP6, A0A2K2A0M4, A0A2K2AGW1, A0A2K2B5K4, A0A2K2BBE1, A0A2K2BSK3, A0A2K2C418, A0A3N7EG53, A0A3N7EY09, A0A3N7F3B6, A0A3N7F789, POPTR_T052200, POPTR_T065801, A0A3N7FK97, A0A3N7FYA6, A0A3N7G0Q5, A0A3N7G1A6, A0A3N7G2F9, A0A3N7G3R3, A0A3N7G9X1, A0A3N7I8Q7, A9P8E6_POPTR, A9P9Q4_POPTR, A9PE86_POPTR, B9GJ78_POPTR, B9GMU7_POPTR, B9GYU5_POPTR, B9GZ13_POPTR, B9H1B5_POPTR, B9H316_POPTR, B9H3Z9_POPTR, B9HBB7_POPTR, B9HCP6_POPTR, B9HG74_POPTR, B9HHN5_POPTR, B9HNR8_POPTR, B9HRH0_POPTR, B9HV17_POPTR, B9HY15_POPTR, B9IBZ7_POPTR, B9IC99_POPTR, POPTR_T026100, U5FII5_POPTR, U5GFZ7_POPTR, U5GP18_POPTR
Steroid biosynthesis, and Squalene epoxidase: POPTR_T126100, POPTR_T052100, POPTR_T028900, POPTR_T028600, A0A2K1XKH4, A0A2K1XNE0, A0A2K1YCJ1, A0A2K1YCJ4, A0A2K1Z046, A0A2K1Z9I9, A0A2K1ZTP7, A0A2K1ZYP6, A0A2K2A0M4, A0A2K2AGW1, A0A2K2B5K4, A0A2K2BBE1, A0A2K2BSK3, A0A2K2C418, A0A3N7EG53, A0A3N7EY09, A0A3N7F3B6, A0A3N7F789, POPTR_T052200, POPTR_T065801, A0A3N7FK97, A0A3N7FYA6, A0A3N7G1A6, A0A3N7G2F9, A0A3N7G3R3, A0A3N7G9X1, A0A3N7I8Q7, A9P8E6_POPTR, B9GMU7_POPTR, B9GYU5_POPTR, B9GZ13_POPTR, B9H1B5_POPTR, B9H316_POPTR, B9HBB7_POPTR, B9HCP6_POPTR, B9HG74_POPTR, B9HHN5_POPTR, B9HNR8_POPTR, B9HRH0_POPTR, B9HV17_POPTR, B9HY15_POPTR, B9IBZ7_POPTR, B9IC99_POPTR, POPTR_T026100, U5FII5_POPTR, U5GFZ7_POPTR, U5GP18_POPTR
Steroid biosynthesis, and 3-beta-hydroxy-delta5-steroid dehydrogenase activity: POPTR_T126100, POPTR_T052100, POPTR_T028900, A0A2K1XKH4, A0A2K1YCJ4, A0A2K1Z046, A0A2K1Z9I9, A0A2K1ZTP7, A0A2K1ZYP6, A0A2K2A0M4, A0A2K2AGW1, A0A2K2B5K4, A0A2K2BBE1, A0A2K2BSK3, A0A2K2C418, A0A3N7EG53, A0A3N7EY09, A0A3N7F3B6, A0A3N7F789, POPTR_T052200, POPTR_T065801, A0A3N7FK97, A0A3N7FYA6, A0A3N7G1A6, A0A3N7G2F9, A0A3N7G9X1, A9P8E6_POPTR, B9GMU7_POPTR, B9GYU5_POPTR, B9GZ13_POPTR, B9H316_POPTR, B9HBB7_POPTR, B9HCP6_POPTR, B9HG74_POPTR, B9HHN5_POPTR, B9HNR8_POPTR, B9HRH0_POPTR, B9HV17_POPTR, B9HY15_POPTR, B9IBZ7_POPTR, B9IC99_POPTR, POPTR_T026100, U5FII5_POPTR, U5GFZ7_POPTR, U5GP18_POPTR
Steroid biosynthesis, and Squalene epoxidase: POPTR_T126100, POPTR_T052100, A0A2K1XKH4, A0A2K1YCJ4, A0A2K1Z046, A0A2K1Z9I9, A0A2K1ZTP7, A0A2K1ZYP6, A0A2K2A0M4, A0A2K2B5K4, A0A2K2BBE1, A0A2K2C418, A0A3N7EG53, A0A3N7EY09, A0A3N7F3B6, POPTR_T052200, POPTR_T065801, A0A3N7FK97, A0A3N7G1A6, A0A3N7G2F9, A0A3N7G9X1, A9P8E6_POPTR, B9GMU7_POPTR, B9GYU5_POPTR, B9GZ13_POPTR, B9H316_POPTR, B9HBB7_POPTR, B9HCP6_POPTR, B9HG74_POPTR, B9HHN5_POPTR, B9HNR8_POPTR, B9HRH0_POPTR, B9HV17_POPTR, B9HY15_POPTR, B9IBZ7_POPTR, POPTR_T026100, U5FII5_POPTR, U5GFZ7_POPTR, U5GP18_POPTR
Steroid biosynthesis: POPTR_T126100, POPTR_T052100, A0A2K1XKH4, A0A2K1Z046, A0A2K1Z9I9, A0A2K1ZTP7, A0A2K1ZYP6, A0A2K2A0M4, A0A2K2B5K4, A0A2K2C418, A0A3N7EG53, A0A3N7EY09, A0A3N7F3B6, POPTR_T065801, A0A3N7FK97, A0A3N7G1A6, A0A3N7G2F9, A9P8E6_POPTR, B9GMU7_POPTR, B9GYU5_POPTR, B9GZ13_POPTR, B9H316_POPTR, B9HCP6_POPTR, B9HG74_POPTR, B9HHN5_POPTR, B9HNR8_POPTR, B9HRH0_POPTR, B9HV17_POPTR, B9HY15_POPTR, B9IBZ7_POPTR, U5FII5_POPTR, U5GFZ7_POPTR, U5GP18_POPTR
Steroid biosynthesis, and Sterol desaturase activity: POPTR_T052100, A0A2K1Z046, A0A2K1Z9I9, A0A2K1ZTP7, A0A2K2B5K4, A0A3N7EG53, A0A3N7EY09, POPTR_T065801, A0A3N7FK97, A0A3N7G1A6, A9P8E6_POPTR, B9GMU7_POPTR, B9H316_POPTR, B9HCP6_POPTR, B9HG74_POPTR, B9HRH0_POPTR, B9HV17_POPTR, B9IBZ7_POPTR, U5FII5_POPTR, U5GFZ7_POPTR, U5GP18_POPTR
Fatty acid hydroxylase, and Sterol delta7 reductase activity: A0A2K1Z046, A0A2K1Z9I9, A0A2K1ZTP7, A0A2K2B5K4, A0A3N7EG53, POPTR_T065801, A0A3N7FK97, A9P8E6_POPTR, B9GMU7_POPTR, B9H316_POPTR, B9HCP6_POPTR, B9HV17_POPTR, B9IBZ7_POPTR, U5GFZ7_POPTR, U5GP18_POPTR
Mixed, incl. Ergosterol biosynthesis ERG4/ERG24 family, and Sterol desaturase activity: A0A2K1Z9I9, A0A3N7FK97, A9P8E6_POPTR, B9GMU7_POPTR, B9H316_POPTR, B9HV17_POPTR, U5GFZ7_POPTR
C-4 methylsterol oxidase activity, and 3-beta-hydroxysteroid dehydrogenase/C4-decarboxylase activity: A0A2K1ZTP7, A0A2K2B5K4, POPTR_T065801, B9HCP6_POPTR, B9IBZ7_POPTR, U5GP18_POPTR
Squalene synthase-like, and Terpene synthase, conserved site: POPTR_T052100, A0A3N7EY09, A0A3N7G1A6, B9HG74_POPTR, B9HRH0_POPTR, U5FII5_POPTR
Steroid biosynthesis: POPTR_T126100, A0A2K1XKH4, A0A2K1ZYP6, A0A2K2A0M4, A0A2K2C418, A0A3N7G2F9, B9GYU5_POPTR, B9GZ13_POPTR, B9HHN5_POPTR, B9HNR8_POPTR, B9HY15_POPTR
Mixed, incl. Delta(24)-sterol reductase, and Endogenous sterols: A0A2K2A0M4, B9GYU5_POPTR, B9GZ13_POPTR, B9HHN5_POPTR, B9HNR8_POPTR, B9HY15_POPTR
Carotenoid biosynthesis, and Carotenoid catabolic process: A0A2K1WVQ5, A0A2K1XAE5, A0A2K1XBT2, A0A2K1XR04, A0A2K1XVK4, A0A2K1XVW0, A0A2K1XW00, A0A2K1Y0L1, A0A2K1Y1B3, A0A2K1Z3M3, A0A2K1Z8B8, A0A2K1Z8D2, A0A2K1Z8P3, A0A2K1ZP65, A0A2K1ZWM8, A0A2K2A0V3, A0A2K2A2L0, A0A2K2A529, A0A2K2ACQ5, A0A2K2AGH2, A0A2K2AX02, A0A2K2BND5, A0A2K2BVD1, A0A2K2C457, A0A3N7EBH7, A0A3N7ECB6, A0A3N7EGL1, A0A3N7EH14, A0A3N7EZL7, A0A3N7FMQ4, A0A3N7G5B6, A0A3N7HLS7, A9PFV7_POPTR, B9GM33_POPTR, B9GNP9_POPTR, B9H3L1_POPTR, B9H6L8_POPTR, B9H847_POPTR, B9H8Z1_POPTR, POPTR_T138700, B9HBP5_POPTR, B9I1L2_POPTR, B9I1W0_POPTR, B9IBR8_POPTR, B9IM46_POPTR, POPTR_T011400, B9IQS5_POPTR, B9MYS6_POPTR, B9N649_POPTR, U5FVX1_POPTR, U5G7N6_POPTR, U5G841_POPTR, U5GE99_POPTR, U5GUV0_POPTR
Carotenoid biosynthesis: A0A2K1XAE5, A0A2K1XBT2, A0A2K1XVW0, A0A2K1XW00, A0A2K1Y0L1, A0A2K1Y1B3, A0A2K1Z3M3, A0A2K1Z8B8, A0A2K1Z8D2, A0A2K1Z8P3, A0A2K1ZP65, A0A2K1ZWM8, A0A2K2A0V3, A0A2K2A2L0, A0A2K2A529, A0A2K2ACQ5, A0A2K2AGH2, A0A2K2AX02, A0A2K2BND5, A0A2K2BVD1, A0A3N7EBH7, A0A3N7ECB6, A0A3N7EGL1, A0A3N7EH14, A0A3N7EZL7, A0A3N7FMQ4, A0A3N7G5B6, A0A3N7HLS7, A9PFV7_POPTR, B9GM33_POPTR, B9H3L1_POPTR, B9H847_POPTR, POPTR_T138700, B9I1W0_POPTR, B9IQS5_POPTR, B9MYS6_POPTR, B9N649_POPTR, U5FVX1_POPTR, U5GE99_POPTR
Carotenoid biosynthesis: A0A2K1XAE5, A0A2K1XBT2, A0A2K1XVW0, A0A2K1XW00, A0A2K1Y0L1, A0A2K1Y1B3, A0A2K1Z8B8, A0A2K1Z8D2, A0A2K1Z8P3, A0A2K1ZP65, A0A2K1ZWM8, A0A2K2A0V3, A0A2K2A2L0, A0A2K2A529, A0A2K2ACQ5, A0A2K2AGH2, A0A2K2AX02, A0A2K2BND5, A0A2K2BVD1, A0A3N7EGL1, A0A3N7EH14, A0A3N7EZL7, A0A3N7G5B6, A0A3N7HLS7, B9GM33_POPTR, B9H3L1_POPTR, B9H847_POPTR, POPTR_T138700, B9I1W0_POPTR, B9IQS5_POPTR, B9MYS6_POPTR, B9N649_POPTR, U5FVX1_POPTR, U5GE99_POPTR
Carotenoid biosynthetic process: A0A2K1XAE5, A0A2K1XBT2, A0A2K1XVW0, A0A2K1XW00, A0A2K1Y0L1, A0A2K1ZWM8, A0A2K2A0V3, A0A2K2A2L0, A0A2K2A529, A0A2K2BND5, A0A2K2BVD1, A0A3N7EH14, A0A3N7EZL7, A0A3N7G5B6, A0A3N7HLS7, B9H3L1_POPTR, B9H847_POPTR, POPTR_T138700, U5GE99_POPTR
Chromoplast, and Prolycopene isomerase: A0A2K1XAE5, A0A2K1XBT2, A0A2K1Y0L1, A0A2K2A2L0, A0A2K2A529, U5GE99_POPTR
Xanthophyll biosynthetic process: A0A2K1ZWM8, A0A2K2A0V3, A0A2K2BVD1, A0A3N7G5B6, A0A3N7HLS7, POPTR_T138700
Apocarotenoid biosynthetic process, and Lycopene cyclase, beta/epsilon: A0A2K1Y1B3, A0A2K1Z8B8, A0A2K1Z8D2, A0A2K1Z8P3, A0A2K1ZP65, A0A2K2AGH2, A0A2K2AX02, A0A3N7EGL1, B9GM33_POPTR, B9MYS6_POPTR, B9N649_POPTR
Zeaxanthin epoxidase, and Lycopene cyclase, beta/epsilon: A0A2K1Y1B3, A0A2K1Z8P3, A0A2K1ZP65, A0A2K2AGH2, A0A3N7EGL1, B9MYS6_POPTR
[2Fe-2S]-binding, and Apocarotenoid biosynthetic process: A0A2K1Z8B8, A0A2K1Z8D2, A0A2K2AX02, B9GM33_POPTR, B9N649_POPTR
Mixed, incl. Strigolactone metabolic process, and Response to karrikin: A0A2K1WVQ5, A0A2K1XR04, A0A2K1XVK4, B9GNP9_POPTR, B9H6L8_POPTR, B9H8Z1_POPTR, B9HBP5_POPTR, B9I1L2_POPTR, B9IBR8_POPTR, B9IM46_POPTR, U5G841_POPTR
Terpene catabolic process, and Response to karrikin: A0A2K1WVQ5, A0A2K1XR04, B9GNP9_POPTR, B9H8Z1_POPTR, B9I1L2_POPTR, U5G841_POPTR
Sesquiterpenoid and triterpenoid biosynthesis, and Terpenoid backbone biosynthesis: A0A2K1WN33, POPTR_T099800, A0A2K1YEY1, A0A2K1YK98, A0A2K1Z2S0, A0A2K1Z4B9, A0A2K1ZQR2, A0A2K1ZS63, A0A2K1ZS65, A0A2K1ZYW0, A0A2K2AE88, A0A2K2AP38, A0A2K2ASR1, A0A2K2BHZ7, A0A2K2C558, A0A3N7ED11, A0A3N7FZB6, A0A3N7G010, B9GGQ8_POPTR, B9GII5_POPTR, B9GNX2_POPTR, B9GQC3_POPTR, B9H1X1_POPTR, B9H5P5_POPTR, B9HH66_POPTR, B9I8P0_POPTR, U5FIW6_POPTR, U5FYS0_POPTR, U5FYU4_POPTR, U5GH64_POPTR, U5GUD6_POPTR
Mixed, incl. Sesquiterpenoid and triterpenoid biosynthesis, and Decaprenyl diphosphate synthase-like: A0A2K1WN33, POPTR_T099800, A0A2K1YEY1, A0A2K1YK98, A0A2K1Z2S0, A0A2K1ZQR2, A0A2K1ZYW0, A0A2K2AE88, A0A2K2AP38, A0A2K2ASR1, A0A2K2C558, A0A3N7ED11, A0A3N7G010, B9GII5_POPTR, B9GQC3_POPTR, B9H1X1_POPTR, B9H5P5_POPTR, B9HH66_POPTR, B9I8P0_POPTR, U5FIW6_POPTR, U5FYS0_POPTR, U5FYU4_POPTR, U5GH64_POPTR, U5GUD6_POPTR
Sesquiterpenoid and triterpenoid biosynthesis, and Decaprenyl diphosphate synthase-like: A0A2K1WN33, A0A2K1YEY1, A0A2K1Z2S0, A0A2K2AE88, A0A2K2AP38, A0A3N7ED11, A0A3N7G010, B9GII5_POPTR, B9H1X1_POPTR, U5FYS0_POPTR, U5GH64_POPTR, U5GUD6_POPTR
Decaprenyl diphosphate synthase-like, and Sesquiterpenoid and triterpenoid biosynthesis: A0A2K1YEY1, A0A2K2AE88, A0A2K2AP38, A0A3N7ED11, U5GH64_POPTR, U5GUD6_POPTR
Mixed, incl. Prenylcysteine methylesterase activity, and Protein farnesylation: POPTR_T099800, A0A2K1ZQR2, A0A2K1ZYW0, A0A2K2ASR1, B9GQC3_POPTR, B9H5P5_POPTR, B9HH66_POPTR, B9I8P0_POPTR, U5FIW6_POPTR, U5FYU4_POPTR
Protein farnesylation, and CAAX prenyl protease 1: A0A2K1ZYW0, B9GQC3_POPTR, B9HH66_POPTR, B9I8P0_POPTR, U5FIW6_POPTR
